Dimethylallyl diphosphate biosynthesis in Bordetella genomosp. 10

Class: Isoprenoid biosynthesis. Proteins placed by automatic annotation (unreviewed entries).

Sub-pathway: dimethylallyl diphosphate from (2E)-4-hydroxy-3-methylbutenyl diphosphate
Step 1 of 1: 4-hydroxy-3-methylbut-2-enyl diphosphate reductase (EC 1.17.7.4). Genes: ispH (CAL29_09335, A0A261SN10)
  dimethylallyl diphosphate + 2 oxidized [2Fe-2S]-[ferredoxin] + H2O = (2E)-4-hydroxy-3-methylbut-2-enyl diphosphate + 2 reduced [2Fe-2S]-[ferredoxin] + 2 H(+) [RHEA:24825]
  isopentenyl diphosphate + 2 oxidized [2Fe-2S]-[ferredoxin] + H2O = (2E)-4-hydroxy-3-methylbut-2-enyl diphosphate + 2 reduced [2Fe-2S]-[ferredoxin] + 2 H(+) [RHEA:24488]
